Olfactory transduction - Nannospalax galili (Upper Galilee mountains blind mole rat) (part 2 of 3)
KEGG pathway ngi04740
Organism: Nannospalax galili (Upper Galilee mountains blind mole rat) (Eukaryotes > Animals > Mammals > Rodents)
Derived from the reference map by orthology, which does not show that the pathway is active here.

Genes
  103740396: olfactory receptor 8B3-like [K04257]
  103740398: olfactory receptor 145-like [K04257]
  103740400: olfactory receptor 8D1-like [K04257]
  103740917: olfactory receptor 1J4-like [K04257]
  103740918: olfactory receptor 1J4-like [K04257]
  103740919: olfactory receptor 1J4-like [K04257]
  103738193: olfactory receptor 5V1-like [K04257]
  103736197: olfactory receptor 14J1-like [K04257]
  103736192: olfactory receptor 10C1-like [K04257]
  103736250: olfactory receptor 4K3-like [K04257]
  103736252: olfactory receptor 4K3-like [K04257]
  103736249: olfactory receptor 4N5 [K04257]
  103735215: olfactory receptor 4K1 [K04257]
  103735214: olfactory receptor 4K5-like [K04257]
  103735222: olfactory receptor 6C68-like [K04257]
  103735218: olfactory receptor 6C2-like [K04257]
  103735216: olfactory receptor 6C2-like [K04257]
  103735217: olfactory receptor 6C2-like [K04257]
  103736331: olfactory receptor 10AG1-like [K04257]
  103736337: olfactory receptor 10AG1-like [K04257]
  103736340: olfactory receptor 10AG1-like [K04257]
  103736327: olfactory receptor 10AG1-like [K04257]
  103736329: olfactory receptor 10AG1-like [K04257]
  103736326: olfactory receptor 10AG1-like [K04257]
  103736328: olfactory receptor 10AG1-like [K04257]
  103736353: olfactory receptor 19 [K04257]
  103736365: olfactory receptor 18-like [K04257]
  103736366: olfactory receptor 7D4-like [K04257]
  103736368: putative gustatory receptor clone PTE01 [K04257]
  103736369: olfactory receptor 7E24-like [K04257]
  103736371: putative gustatory receptor clone PTE01 [K04257]
  103736372: olfactory receptor 7D4-like [K04257]
  103736373: olfactory receptor 7D4-like [K04257]
  103736377: olfactory receptor 7D4-like [K04257]
  103736352: olfactory receptor 7D4-like [K04257]
  103736350: olfactory receptor 7D4-like [K04257]
  103736351: olfactory receptor 18-like [K04257]
  103736360: olfactory receptor 7E24-like [K04257]
  103736559: olfactory receptor 1J4-like [K04257]
  103736546: olfactory receptor 1J4-like [K04257]
  103736547: olfactory receptor 1J4-like [K04257]
  103736548: olfactory receptor 1J4-like [K04257]
  108491008: olfactory receptor 1J4-like [K04257]
  103736549: olfactory receptor 1J4-like [K04257]
  103736550: olfactory receptor 1J4-like [K04257]
  103736551: olfactory receptor 1J4-like [K04257]
  103736555: olfactory receptor 1J4-like [K04257]
  103736557: olfactory receptor 1J4-like [K04257]
  103736558: olfactory receptor 1J4-like [K04257]
  103736669: olfactory receptor 9G4-like [K04257]
  103736674: olfactory receptor 998-like [K04257]
  103736677: olfactory receptor 5AK2-like [K04257]
  103736680: olfactory receptor 5AK2-like [K04257]
  103736684: olfactory receptor 6Q1 [K04257]
  103736687: olfactory receptor 9I1-like [K04257]
  103736689: olfactory receptor 9Q2 [K04257]
  103736694: olfactory receptor 10W1 [K04257]
  103736581: olfactory receptor 8K3-like [K04257]
  103736580: olfactory receptor 8K5-like [K04257]
  103736654: olfactory receptor 8K5-like [K04257]
  103736612: olfactory receptor 1002-like [K04257]
  103736613: olfactory receptor 998-like [K04257]
  103736655: olfactory receptor 8K5-like [K04257]
  103736591: olfactory receptor 1038 [K04257]
  103736582: olfactory receptor 8K1 [K04257]
  103736578: olfactory receptor 8K3-like [K04257]
  103736577: olfactory receptor 8K3-like [K04257]
  103736587: olfactory receptor 1044 [K04257]
  103736586: olfactory receptor 1044-like [K04257]
  103736598: olfactory receptor 1030-like [K04257]
  103736597: olfactory receptor 1030-like [K04257]
  108489992: olfactory receptor 5M8-like [K04257]
  103736593: olfactory receptor 5M3 [K04257]
  103736592: olfactory receptor 5M9 [K04257]
  103736602: olfactory receptor 1019 [K04257]
  103736596: olfactory receptor 5M11 [K04257]
  103736594: olfactory receptor 5M11-like [K04257]
  103736600: olfactory receptor 5M10-like [K04257]
  103736585: olfactory receptor 8J3-like [K04257]
  103736576: olfactory receptor 8J3-like [K04257]
  103736583: olfactory receptor 5M8-like [K04257]
  103736590: olfactory receptor 5AL1-like [K04257]
  103736646: olfactory receptor 9I1-like [K04257]
  103736574: olfactory receptor 1102-like [K04257]
  103736589: olfactory receptor 5AL1-like [K04257]
  103736575: olfactory receptor 5T3-like [K04257]
  103736610: olfactory receptor 1009 [K04257]
  103736605: olfactory receptor 1013-like [K04257]
  Olfr10 (103736647): olfactory receptor 9I1-like [K04257]
  103736611: olfactory receptor 9G4 [K04257]
  103736685: olfactory receptor 9I1 [K04257]
  103736609: olfactory receptor 1013-like [K04257]
  103736608: olfactory receptor 1013-like [K04257]
  103736658: olfactory receptor 8J1-like [K04257]
  103736693: olfactory receptor 10Q1-like [K04257]
  103736676: olfactory receptor 5G3-like [K04257]
  103736579: olfactory receptor 1052 [K04257]
  103736619: putative olfactory receptor 5AK3 [K04257]
  103736650: olfactory receptor 9Q1-like [K04257]
  103736607: olfactory receptor 9G4-like [K04257]
  103736616: olfactory receptor 5AK2-like [K04257]
  103736615: putative olfactory receptor 5AK3 [K04257]
  103736618: olfactory receptor 5AK2-like [K04257]
  103736588: olfactory receptor 5AL1-like [K04257]
  103736649: olfactory receptor 1S1-like [K04257]
  103736601: olfactory receptor 1020-like [K04257]
  103736603: olfactory receptor 2D3-like [K04257]
  103736691: olfactory receptor 10Q1-like [K04257]
  103736686: olfactory receptor 9Q1 [K04257]
  103736741: olfactory receptor 12-like [K04257]
  Olfr8 (103736736): olfactory receptor 6C2-like [K04257]
  103736735: olfactory receptor 2AP1 [K04257]
  103736737: olfactory receptor 6C2-like [K04257]
  103736738: olfactory receptor 9K2-like [K04257]
  103728328: olfactory receptor 13G1-like [K04257]
  103737915: olfactory receptor 6C4-like [K04257]
  103737909: olfactory receptor 13A1 [K04257]
  103737572: olfactory receptor 52H1-like [K04257]
  103737574: putative olfactory receptor 52P1 [K04257]
  103737575: putative olfactory receptor 56B2 [K04257]
  103737576: putative olfactory receptor 56B2 [K04257]
  103737578: olfactory receptor 52N2-like [K04257]
  103737580: olfactory receptor 52E8-like [K04257]
  103737581: olfactory receptor 52E8 [K04257]
  103737583: olfactory receptor 52E4-like [K04257]
  103737585: olfactory receptor 56A3-like [K04257]
  103737586: olfactory receptor 56A4-like [K04257]
  103737588: olfactory receptor 52B2 [K04257]
  103737589: olfactory receptor 52W1 [K04257]
  103737553: olfactory receptor 688 [K04257]
  103737545: olfactory receptor 52E8-like [K04257]
  103737534: olfactory receptor 52H1-like [K04257]
  103737546: olfactory receptor 52E5 [K04257]
  103737538: olfactory receptor 52N4 [K04257]
  103737541: olfactory receptor 52N2 [K04257]
  103737544: olfactory receptor 52N5 [K04257]
  103737535: olfactory receptor 52D1-like [K04257]
  103737542: olfactory receptor 52N2-like [K04257]
  103737539: olfactory receptor 52N1 [K04257]
  103737540: olfactory receptor 56B1 [K04257]
  103737549: olfactory receptor 56A4 [K04257]
  103728357: olfactory receptor 49-like [K04257]
  103728361: olfactory receptor 11H7-like [K04257]
  103728362: olfactory receptor 4A16-like [K04257]
  103728372: olfactory receptor 2T2-like [K04257]
  103728377: olfactory receptor 5V1-like [K04257]
  Olfr19 (103737548): olfactory receptor 56A4-like [K04257]
  103737547: olfactory receptor 56A3 [K04257]
  103737537: putative olfactory receptor 52P1 [K04257]
  103737550: olfactory receptor 52L1 [K04257]
  103737552: olfactory receptor 52K1-like [K04257]
  103737536: putative olfactory receptor 52P1 [K04257]
  103728346: olfactory receptor 52E2 [K04257]
  103740582: olfactory receptor 14J1-like [K04257]
  103740643: olfactory receptor 10AD1 [K04257]
  103740644: olfactory receptor 10AD1-like [K04257]
  103740649: putative olfactory receptor 14L1 [K04257]
  103728501: olfactory receptor 11H4 [K04257]
  103728563: olfactory receptor 5AU1 [K04257]
  103728522: olfactory receptor 5B3-like [K04257]
  103728577: olfactory receptor 11H7-like [K04257]
  103728584: olfactory receptor 11H6 [K04257]
  103728591: putative olfactory receptor 3A4 [K04257]
  Olfr20 (103728604): olfactory receptor 10P1-like [K04257]
  Olfr9 (103728633): olfactory receptor 139 [K04257]
  103739387: olfactory receptor 4K2 [K04257]
  103739389: olfactory receptor 4K2-like [K04257]
  103739390: olfactory receptor 4S2-like [K04257]
  103739391: olfactory receptor 4Q3-like [K04257]
  103739392: olfactory receptor 11H12 [K04257]
  103739386: olfactory receptor 4N4 [K04257]
  103728400: olfactory receptor 51T1-like [K04257]
  103737760: olfactory receptor 14K1-like [K04257]
  103737762: olfactory receptor 14K1-like [K04257]
  103737763: olfactory receptor 14A2-like [K04257]
  103737764: olfactory receptor 14K1-like [K04257]
  103738965: olfactory receptor 14A2-like [K04257]
  103739312: olfactory receptor 14J1-like [K04257]
  103740056: olfactory receptor 14C36-like [K04257]
  103740058: olfactory receptor 7E24-like [K04257]
  103740057: olfactory receptor 7E24-like [K04257]
  103740247: olfactory receptor 10J3-like [K04257]
  103740272: olfactory receptor 10J1-like [K04257]
  108491209: olfactory receptor 6K3-like [K04257]
  103740280: olfactory receptor 6K3-like [K04257]
  103740282: olfactory receptor 6K3-like [K04257]
  103740283: olfactory receptor 6K6 [K04257]
  103740284: olfactory receptor 6K3-like [K04257]
  103740257: olfactory receptor 6N1 [K04257]
  103740246: olfactory receptor 10J3-like [K04257]
  103740258: olfactory receptor 6K3-like [K04257]
  103740259: olfactory receptor 6K2 [K04257]
  103740245: olfactory receptor 10J5 [K04257]
  103736667: olfactory receptor 1020 [K04257]
  103736653: olfactory receptor 8K3-like [K04257]
  103736664: olfactory receptor 1030 [K04257]
  103736599: olfactory receptor 5M10 [K04257]
  103736925: olfactory receptor 14J1-like [K04257]
  103740860: olfactory receptor 2G3-like [K04257]
  103740861: olfactory receptor 14J1-like [K04257]
  103740862: olfactory receptor 14J1-like [K04257]
  103740864: olfactory receptor 14J1-like [K04257]
  103740866: olfactory receptor 14J1-like [K04257]
  103740868: olfactory receptor 2G3-like [K04257]
  103740869: olfactory receptor 14J1-like [K04257]
  103740403: olfactory receptor 149-like [K04257]
  103740404: putative olfactory receptor 8G3 pseudogene [K04257]
  103740406: olfactory receptor 1537-like [K04257]
  103740407: putative olfactory receptor 10D4 [K04257]
  103740359: olfactory receptor 145-like [K04257]
  103740353: olfactory receptor 8B3-like [K04257]
  103740354: olfactory receptor 8B3-like [K04257]
  103740365: olfactory receptor 8B3-like [K04257]
  103740351: olfactory receptor 8B3-like [K04257]
  103740350: olfactory receptor 8B3-like [K04257]
  103740391: olfactory receptor 145-like [K04257]
  103740349: olfactory receptor 8B3-like [K04257]
  103740362: olfactory receptor 8B3-like [K04257]
  103740363: olfactory receptor 8B3-like [K04257]
  103740355: olfactory receptor 145-like [K04257]
  103740370: olfactory receptor 150-like [K04257]
  103740360: olfactory receptor 145-like [K04257]
  103740369: olfactory receptor 8G5-like [K04257]
  103740371: olfactory receptor 150-like [K04257]
  103740357: olfactory receptor 8B3-like [K04257]
  103740382: olfactory receptor 145-like [K04257]
  103740367: olfactory receptor 8D2-like [K04257]
  103740348: olfactory receptor 143-like [K04257]
  103740375: olfactory receptor 148 [K04257]
  103740376: putative olfactory receptor 10D4 [K04257]
  103740379: olfactory receptor 149 [K04257]
  103736126: olfactory receptor 10A3-like [K04257]
  108490392: olfactory receptor 3A2-like [K04257]
  103728276: olfactory receptor 5L1-like [K04257]
  103728279: olfactory receptor 6C76 [K04257]
  108490396: olfactory receptor 12D3-like [K04257]
  103740256: olfactory receptor 6N2 [K04257]
  103740254: olfactory receptor 6N1-like [K04257]
  103740260: olfactory receptor 10Z1 [K04257]
  103740255: olfactory receptor 6N1-like [K04257]
  103739483: olfactory receptor 49-like [K04257]
  103736277: olfactory receptor 14J1-like [K04257]
  103736278: olfactory receptor 14J1-like [K04257]
  103736283: olfactory receptor 143-like [K04257]
  103736281: olfactory receptor 143-like [K04257]
  108490382: olfactory receptor 867-like [K04257]
  103728242: olfactory receptor 2G3-like [K04257]
  103740373: olfactory receptor 149-like [K04257]
  103740372: olfactory receptor 958 [K04257]
  103740377: olfactory receptor 148-like [K04257]
  103740368: olfactory receptor 149-like [K04257]
  103740401: olfactory receptor 8D1-like [K04257]
  103740361: olfactory receptor 5AL1-like [K04257]
  103740366: olfactory receptor 147-like [K04257]
  103740937: olfactory receptor 2D2-like [K04257]
  103740943: olfactory receptor 2A12-like [K04257]
  103740938: olfactory receptor 2G3-like [K04257]
  103740940: olfactory receptor 2A12-like [K04257]
  Olfr6 (103740939): olfactory receptor 2A1/2A42-like [K04257]
  103735550: olfactory receptor 11H7-like [K04257]
  103738834: olfactory receptor 9 [K04257]
  108491124: olfactory receptor 8K3-like [K04257]
  103739174: olfactory receptor 14A16-like [K04257]
  103739534: olfactory receptor 6C6-like [K04257]
  103739540: olfactory receptor 6C1-like [K04257]
  103739526: olfactory receptor 6C1 [K04257]
  103739536: olfactory receptor 6C6-like [K04257]
  103739527: olfactory receptor 6C1-like [K04257]
  103739529: olfactory receptor 6C65-like [K04257]
  103739531: olfactory receptor 6C6-like [K04257]
  103739533: olfactory receptor 6C74-like [K04257]
  103739523: olfactory receptor 6C74-like [K04257]
  103739525: olfactory receptor 6C74-like [K04257]
  103739528: olfactory receptor 6C3-like [K04257]
  103734767: olfactory receptor 14J1-like [K04257]
  103734768: olfactory receptor 14J1-like [K04257]
  108490907: olfactory receptor 507-like [K04257]
  103734809: olfactory receptor 502 [K04257]
  103734811: olfactory receptor 502-like [K04257]
  103734807: olfactory receptor 502-like [K04257]
  103734808: olfactory receptor 502-like [K04257]
  103734805: olfactory receptor 502-like [K04257]
  103734813: olfactory receptor 502-like [K04257]
  103734804: olfactory receptor 491 [K04257]
  103734810: olfactory receptor 10A3-like [K04257]
  103735103: olfactory receptor 5K1-like [K04257]
  103735105: olfactory receptor 5K3-like [K04257]
  Olfr21 (103735108): olfactory receptor 186-like [K04257]
  103735090: olfactory receptor 186 [K04257]
  103735088: olfactory receptor 183 [K04257]
  103735096: olfactory receptor 187-like [K04257]
  103735093: olfactory receptor 187-like [K04257]
  103735095: olfactory receptor 187-like [K04257]
  103735097: olfactory receptor 183-like [K04257]
  103735094: olfactory receptor 5H1-like [K04257]
  103735091: olfactory receptor 187 [K04257]
  103735087: olfactory receptor 183-like [K04257]
  103735092: olfactory receptor 5H2-like [K04257]
  103735083: olfactory receptor 5K1 [K04257]
  103735089: olfactory receptor 5H2-like [K04257]
  103735101: olfactory receptor 5K3-like [K04257]
  103735084: olfactory receptor Olfr180-like [K04257]
  103735133: olfactory receptor 14A16-like [K04257]
  103728184: olfactory receptor 4X2-like [K04257]
  108490363: olfactory receptor 10-like [K04257]
  108490364: olfactory receptor 10A5-like [K04257]
  108490369: olfactory receptor 11G2-like [K04257]
  103728189: olfactory receptor 13C7 [K04257]
  108490371: olfactory receptor 10A3-like [K04257]
  108490375: olfactory receptor 9Q1-like [K04257]
  103728225: olfactory receptor 5H8-like [K04257]
  103735505: olfactory receptor 14J1-like [K04257]
  103735506: olfactory receptor 14J1-like [K04257]
  103735508: olfactory receptor 14J1-like [K04257]
  103735504: olfactory receptor 14J1-like [K04257]
  103735507: olfactory receptor 14J1-like [K04257]
  103735516: olfactory receptor 14A2-like [K04257]
  103735517: olfactory receptor 14A2-like [K04257]
  103735520: olfactory receptor 14A16-like [K04257]
  103734708: olfactory receptor 1D2-like [K04257]
  103734710: olfactory receptor 1361-like [K04257]
  103740491: olfactory receptor 10AG1-like [K04257]
  103740524: olfactory receptor 4F15 [K04257]
  103740526: olfactory receptor 4F3/4F16/4F29-like [K04257]
  103740494: olfactory receptor 4F3/4F16/4F29-like [K04257]
  103740497: olfactory receptor 4F6 [K04257]
  103740523: olfactory receptor 4F6-like [K04257]
  103740495: olfactory receptor 4F6-like [K04257]
  103740551: olfactory receptor 14C36-like [K04257]
  103740553: olfactory receptor 14A2-like [K04257]
  108491225: olfactory receptor 14C36-like [K04257]
  103734533: olfactory receptor 1J4-like [K04257]
  103734535: olfactory receptor 1J4-like [K04257]
  103734534: olfactory receptor 1J4-like [K04257]
  103740941: olfactory receptor 2A12-like [K04257]
  103740942: olfactory receptor 2D2-like [K04257]
  103741601: olfactory receptor 13J1 [K04257]
  103742190: olfactory receptor 147-like [K04257]
  103735058: olfactory receptor 14J1-like [K04257]
  103735063: olfactory receptor 14J1-like [K04257]
  103735877: olfactory receptor 151 [K04257]
  103741807: olfactory receptor 4D2-like [K04257]
  103741808: olfactory receptor 4D1-like [K04257]
  103741789: olfactory receptor 4D2-like [K04257]
  103741865: putative olfactory receptor 14L1 [K04257]
  103741867: olfactory receptor 14A16-like [K04257]
  103741863: olfactory receptor 14A16-like [K04257]
  103741033: olfactory receptor 4F21-like [K04257]
  103741034: olfactory receptor 4F15-like [K04257]
  103741013: olfactory receptor 4F3/4F16/4F29 [K04257]
  103741009: olfactory receptor 4F15-like [K04257]
  103741010: olfactory receptor 4F3/4F16/4F29-like [K04257]
  103741035: olfactory receptor 4F15-like [K04257]
  103741007: olfactory receptor 4F3/4F16/4F29-like [K04257]
  103741012: olfactory receptor 4F21-like [K04257]
  103741023: olfactory receptor 4K3-like [K04257]
  103741017: olfactory receptor 4K3-like [K04257]
  103741029: olfactory receptor 4K14-like [K04257]
  103741031: olfactory receptor 4F4 [K04257]
  103741030: olfactory receptor 4F4-like [K04257]
  103743064: olfactory receptor 2AT4 [K04257]
  103743066: olfactory receptor 2AT4-like [K04257]
  103743030: olfactory receptor 2AT4-like [K04257]
  103741015: olfactory receptor 4F4-like [K04257]
  103741018: olfactory receptor 4K5-like [K04257]
  103741014: olfactory receptor 4F4-like [K04257]
  103741020: olfactory receptor 4K3-like [K04257]
  103741016: olfactory receptor 4F21-like [K04257]
  103741032: olfactory receptor 4F17-like [K04257]
  103741065: olfactory receptor-like protein COR9 [K04257]
  103741067: olfactory receptor 1052-like [K04257]
  103741070: olfactory receptor 1052-like [K04257]
  103741063: olfactory receptor 8I2 [K04257]
  103741085: olfactory receptor 2T29-like [K04257]
  103741086: olfactory receptor 2T2-like [K04257]
  103743554: olfactory receptor 1468-like [K04257]
  103743556: olfactory receptor 1468-like [K04257]
  103743552: olfactory receptor-like protein DTMT [K04257]
  103743550: olfactory receptor 1468-like [K04257]
  103743553: olfactory receptor 1L6-like [K04257]
  103743125: olfactory receptor 5AN1-like [K04257]
  103736482: olfactory receptor 10H1 [K04257]
  103736493: olfactory receptor 10H5-like [K04257]
  103736502: olfactory receptor 63 [K04257]
  103737282: olfactory receptor 12-like [K04257]
  103737292: olfactory receptor 12-like [K04257]
  103737921: olfactory receptor 14A2-like [K04257]
  103742491: olfactory receptor 6C2-like [K04257]
  103742565: olfactory receptor 142 [K04257]
  103742566: olfactory receptor 142-like [K04257]
  103742537: olfactory receptor 4C3-like [K04257]
  103742568: olfactory receptor 4C45-like [K04257]
  103742572: olfactory receptor 4C45-like [K04257]
  103742584: putative olfactory receptor 4A4 [K04257]
  103742585: olfactory receptor 4A5-like [K04257]
  103742586: olfactory receptor 4A5-like [K04257]
  103742590: olfactory receptor 4A16-like [K04257]
  103742591: olfactory receptor 4A5-like [K04257]
  103742592: olfactory receptor 4A15-like [K04257]
  103742597: olfactory receptor 4A15-like [K04257]
  103742553: olfactory receptor 140-like [K04257]
  103742536: olfactory receptor 140-like [K04257]
  103742535: olfactory receptor 140 [K04257]
  103742546: olfactory receptor 4A5-like [K04257]
  103742554: olfactory receptor 4C15-like [K04257]
  103742575: olfactory receptor 4C12-like [K04257]
  103742545: olfactory receptor 4A5-like [K04257]
  103742581: olfactory receptor 4C12-like [K04257]
  103741084: olfactory receptor 2T1-like [K04257]
  103741265: olfactory receptor 5AN1-like [K04257]
  103741267: olfactory receptor 5AN1-like [K04257]
  103741269: olfactory receptor 5AN1-like [K04257]
  103741272: olfactory receptor 5AN1-like [K04257]
  103741274: olfactory receptor 5A1-like [K04257]
  103741249: olfactory receptor 4D10-like [K04257]
  103741250: olfactory receptor 4D11 [K04257]
  103741245: olfactory receptor 4D6 [K04257]
  103741246: olfactory receptor 4D11-like [K04257]
  Olfr18 (103741252): olfactory receptor 4D11-like [K04257]
  103741248: olfactory receptor 4D10-like [K04257]
  103741244: olfactory receptor 5A1 [K04257]
  103741255: olfactory receptor 10V1 [K04257]
  103741258: olfactory receptor 10V1-like [K04257]
  103741257: olfactory receptor 10V1-like [K04257]
  103741241: olfactory receptor 5A2-like [K04257]
  103731797: olfactory receptor 14J1-like [K04257]
  108490669: olfactory receptor 14J1-like [K04257]
  103732490: olfactory receptor 10C1-like [K04257]
  103742417: olfactory receptor 7E24-like [K04257]
  103742422: olfactory receptor 7E24-like [K04257]
  103742421: olfactory receptor 7E24-like [K04257]
  103742542: olfactory receptor 4A47-like [K04257]
  103742580: olfactory receptor 4C12-like [K04257]
  103742530: olfactory receptor 4X2-like [K04257]
  103742548: olfactory receptor 4A16-like [K04257]
  103742543: olfactory receptor 4C13-like [K04257]
  103742544: olfactory receptor 4A5-like [K04257]
  103742550: olfactory receptor 4A16-like [K04257]
  103742589: olfactory receptor 4A5-like [K04257]
  103742547: olfactory receptor 4A5-like [K04257]
  103742539: olfactory receptor 4A5-like [K04257]
  103742551: olfactory receptor 4A5-like [K04257]
  103742534: olfactory receptor 4X2-like [K04257]
  103742531: olfactory receptor 142-like [K04257]
  103742532: olfactory receptor 4B1-like [K04257]
  103742555: olfactory receptor 4C15-like [K04257]
  103740239: olfactory receptor 10C1-like [K04257]
  103742556: olfactory receptor 4C15-like [K04257]
  103742573: olfactory receptor 4C45-like [K04257]
  103742533: olfactory receptor 4B1-like [K04257]
  103742538: olfactory receptor 4C45-like [K04257]
  103742564: olfactory receptor 142-like [K04257]
  103742569: olfactory receptor 4C45-like [K04257]
  103742567: olfactory receptor 4X1 [K04257]
  103742574: olfactory receptor 4C5-like [K04257]
  103742598: olfactory receptor 140-like [K04257]
  103742570: olfactory receptor 4C45-like [K04257]
  103742686: olfactory receptor 5B3-like [K04257]
  103742687: olfactory receptor 5B17-like [K04257]
  103742689: olfactory receptor 5B2-like [K04257]
  103742690: olfactory receptor 5B12-like [K04257]
  103742691: olfactory receptor 5B12-like [K04257]
  103742695: olfactory receptor 5B2-like [K04257]
  103742697: olfactory receptor 5B3-like [K04257]
  103742701: olfactory receptor 5B12-like [K04257]
  103742702: olfactory receptor 5B12-like [K04257]
  103742703: olfactory receptor 5B12-like [K04257]
  103742706: olfactory receptor 5B12-like [K04257]
  103742707: olfactory receptor 5B12-like [K04257]
  103742683: olfactory receptor 5B3-like [K04257]
  103742693: olfactory receptor 5B3-like [K04257]
  103742681: olfactory receptor 5B3-like [K04257]
  103742680: olfactory receptor 5B3-like [K04257]
  103742684: olfactory receptor 5B3-like [K04257]
  103742711: olfactory receptor 2M3-like [K04257]
  103741179: olfactory receptor 1 [K04257]
  Olfr5 (103741187): olfactory receptor-like protein I9 [K04257]
  103741194: olfactory receptor 1468-like [K04257]
  103741201: olfactory receptor 1468-like [K04257]
  103741207: olfactory receptor 1468-like [K04257]
  103743221: olfactory receptor 3A1 [K04257]
  103743338: olfactory receptor 2Z1 [K04257]
  103743346: olfactory receptor 143-like [K04257]
  103743347: olfactory receptor 143-like [K04257]
  103745496: olfactory receptor 7G1-like [K04257]
  103745494: olfactory receptor 7G2-like [K04257]
  103745497: olfactory receptor 7G2-like [K04257]
  103745495: olfactory receptor 7G2-like [K04257]
  103745591: olfactory receptor 5V1-like [K04257]
  103745581: olfactory receptor 2T2-like [K04257]
  103745039: olfactory receptor 1086-like [K04257]
  103745030: olfactory receptor 6C75-like [K04257]
  103745033: olfactory receptor 6C75-like [K04257]
  103745038: olfactory receptor 8K3-like [K04257]
  103745050: olfactory receptor 1086-like [K04257]
  103745055: olfactory receptor 141-like [K04257]
  103745056: olfactory receptor 141 [K04257]
  103745057: olfactory receptor 1094 [K04257]
  Olfr14 (103745058): olfactory receptor 8H3-like [K04257]
  103745060: olfactory receptor 8H1-like [K04257]
  103745061: olfactory receptor 8H1-like [K04257]
  103745037: olfactory receptor 8K3-like [K04257]
  103745034: olfactory receptor 8K3-like [K04257]
  103745044: olfactory receptor 8K3-like [K04257]
  103745041: olfactory receptor 8K3-like [K04257]
  103745042: olfactory receptor 8K3-like [K04257]
  103745035: olfactory receptor 8K3-like [K04257]
  103745040: olfactory receptor 8K3-like [K04257]
  103745049: olfactory receptor 8K3-like [K04257]
  103745045: olfactory receptor 8H1-like [K04257]
  103745146: olfactory receptor 14J1-like [K04257]
  103745194: olfactory receptor 14J1-like [K04257]
  103744418: olfactory receptor 10A4-like [K04257]
  103744898: olfactory receptor 4D5-like [K04257]
  103744905: olfactory receptor 1J4-like [K04257]
  103745067: olfactory receptor 14A2-like [K04257]
  103745292: olfactory receptor 10-like [K04257]
  103744242: olfactory receptor 10-like [K04257]
  103744240: olfactory receptor 2Y1-like [K04257]
  103744233: olfactory receptor 56-like [K04257]
  103744237: olfactory receptor 10-like [K04257]
  103744236: olfactory receptor 10-like [K04257]
  103744232: olfactory receptor 56 [K04257]
  103744231: olfactory receptor 2V2 [K04257]
  103744230: olfactory receptor 2V2-like [K04257]
  103744247: olfactory receptor 2M3-like [K04257]
  103744732: olfactory receptor 4K3 [K04257]
  103744735: olfactory receptor 4K13-like [K04257]
  103744729: olfactory receptor 4K15-like [K04257]
  103744725: olfactory receptor 4M1-like [K04257]
  103744777: olfactory receptor 14A2-like [K04257]
  103747897: olfactory receptor 2H1-like [K04257]
  103747901: olfactory receptor 10C1 [K04257]
  103747903: olfactory receptor 12D2-like [K04257]
  103747890: olfactory receptor 2H1-like [K04257]
  103747889: olfactory receptor 2H2-like [K04257]
  103747895: olfactory receptor 12D2-like [K04257]
  103747891: olfactory receptor 2H1-like [K04257]
  103747896: olfactory receptor 12D2-like [K04257]
  103747902: olfactory receptor 5V1 [K04257]
  103749652: olfactory receptor 143-like [K04257]
  103749653: olfactory receptor 143-like [K04257]
  103749647: olfactory receptor 143-like [K04257]
  103749648: olfactory receptor 143-like [K04257]
  103749644: olfactory receptor 143-like [K04257]
  103748509: olfactory receptor 4C15-like [K04257]
  103748508: olfactory receptor 4C15-like [K04257]
  103748711: olfactory receptor 10AC1-like [K04257]
  103748927: olfactory receptor 13F1 [K04257]
  103748896: olfactory receptor 2AG2-like [K04257]
  103748901: olfactory receptor 2AG1-like [K04257]
  103748903: olfactory receptor 2AG2-like [K04257]
  103748905: olfactory receptor 2AG1-like [K04257]
  103748907: olfactory receptor 6 [K04257]
  103748908: olfactory receptor 6-like [K04257]
  103748879: olfactory receptor 10A5-like [K04257]
  103748909: olfactory receptor 2D2-like [K04257]
  103748913: olfactory receptor 502 [K04257]
  103748916: olfactory receptor 473-like [K04257]
  103748917: olfactory receptor 491-like [K04257]
  103748918: olfactory receptor 491-like [K04257]
  103748876: olfactory receptor 226 [K04257]
  103748880: olfactory receptor 10A4 [K04257]
  103748868: olfactory receptor 2AG2-like [K04257]
  103748869: olfactory receptor 2AG1-like [K04257]
  103748867: olfactory receptor 2AG1-like [K04257]
  103748875: olfactory receptor 6-like [K04257]
  103748865: olfactory receptor 2AG2-like [K04257]
  103748866: olfactory receptor 2AG1-like [K04257]
  103748878: olfactory receptor 10A5 [K04257]
  103748870: olfactory receptor 2D3-like [K04257]
  103748881: olfactory receptor 2D2 [K04257]
  Olfr3 (103748871): olfactory receptor 2D3-like [K04257]
  103748891: olfactory receptor 473 [K04257]
  103748874: olfactory receptor 2D3-like [K04257]
  103748872: olfactory receptor 2D3-like [K04257]
  103748883: olfactory receptor 2D3 [K04257]
  103748864: olfactory receptor 2D3-like [K04257]
  103748889: olfactory receptor 481-like [K04257]
  103748892: olfactory receptor 473-like [K04257]
  103748933: olfactory receptor 13C9 [K04257]
  103748936: olfactory receptor 13C4 [K04257]
  103748926: olfactory receptor 13C3 [K04257]
  103748923: olfactory receptor 13D1 [K04257]
  103748925: olfactory receptor 13C8 [K04257]
  103749389: olfactory receptor 10-like [K04257]
  103749390: olfactory receptor 10-like [K04257]
  103749360: olfactory receptor 10-like [K04257]
  103746340: olfactory receptor 2W3-like [K04257]
  103746339: putative olfactory receptor 2B8 [K04257]
  103746331: olfactory receptor 11 [K04257]
  103746322: olfactory receptor 2B11-like [K04257]
  103746332: olfactory receptor 11 [K04257]
  103746330: olfactory receptor 1F12-like [K04257]
  103745736: olfactory receptor 13C7-like [K04257]
  103745735: olfactory receptor 13C7-like [K04257]
  103745744: olfactory receptor 13C7-like [K04257]
  Olfr13 (103747106): olfactory receptor 14C36-like [K04257]
  103747104: olfactory receptor 14C36-like [K04257]
  103747114: olfactory receptor 14J1-like [K04257]
  103747229: olfactory receptor 502-like [K04257]
  103747222: olfactory receptor 502-like [K04257]
  103747223: olfactory receptor 502-like [K04257]
  103747220: olfactory receptor 502-like [K04257]
  103747221: olfactory receptor 494-like [K04257]
  103747219: olfactory receptor 502-like [K04257]
  103747230: olfactory receptor 502-like [K04257]
  103747227: olfactory receptor 480-like [K04257]
  103747217: olfactory receptor 502-like [K04257]
  108491641: olfactory receptor 14J1-like [K04257]
  103747491: olfactory receptor 7E24-like [K04257]
  103747503: olfactory receptor 10AG1-like [K04257]
  103747497: olfactory receptor 10AG1-like [K04257]
  103747501: olfactory receptor 10AG1-like [K04257]
  103747498: olfactory receptor 10AG1-like [K04257]
  103747535: olfactory receptor 7E24-like [K04257]
  103747537: olfactory receptor 7D4-like [K04257]
  103747538: olfactory receptor 867-like [K04257]
  103747539: putative gustatory receptor clone PTE01 [K04257]
  103748045: olfactory receptor 143-like [K04257]
  103748037: olfactory receptor 143-like [K04257]
  103748046: olfactory receptor 143-like [K04257]
  103748040: olfactory receptor 143-like [K04257]
  103748034: olfactory receptor 143-like [K04257]
  103748038: olfactory receptor 143-like [K04257]
  103748035: olfactory receptor 143-like [K04257]
  103748042: olfactory receptor 143-like [K04257]
  103748039: olfactory receptor 143-like [K04257]
  103748056: olfactory receptor 1052-like [K04257]
  103748054: olfactory receptor 10AG1-like [K04257]
  103747807: olfactory receptor 11A1-like [K04257]
  Olfr22 (103745857): olfactory receptor 1030-like [K04257]
  103745858: olfactory receptor 10A6-like [K04257]
  103747795: olfactory receptor 2T29-like [K04257]
  103747796: olfactory receptor 2T3-like [K04257]
  103747797: olfactory receptor 2T29-like [K04257]
  103747793: olfactory receptor 2T29-like [K04257]
  103747794: olfactory receptor 2T29-like [K04257]
  103746443: olfactory receptor 14A16-like [K04257]
  103746444: olfactory receptor 14A16-like [K04257]
